Organism: Paucimonas lemoignei. Proteins placed by automatic annotation (unreviewed entries).

Sub-pathway: dimethylallyl diphosphate from (2E)-4-hydroxy-3-methylbutenyl diphosphate
Step 1 of 1: 4-hydroxy-3-methylbut-2-enyl diphosphate reductase (EC 1.17.7.4). Genes: ispH (EDC30_102371, A0A4R3HZF1)
  dimethylallyl diphosphate + 2 oxidized [2Fe-2S]-[ferredoxin] + H2O = (2E)-4-hydroxy-3-methylbut-2-enyl diphosphate + 2 reduced [2Fe-2S]-[ferredoxin] + 2 H(+) [RHEA:24825]
  isopentenyl diphosphate + 2 oxidized [2Fe-2S]-[ferredoxin] + H2O = (2E)-4-hydroxy-3-methylbut-2-enyl diphosphate + 2 reduced [2Fe-2S]-[ferredoxin] + 2 H(+) [RHEA:24488]

Pathway: dimethylallyl diphosphate biosynthesis (isoprenoid biosynthesis) in Paucimonas lemoignei.
